Tryptophan metabolism in Paraburkholderia fungorum
Subsystem of Paraburkholderia_fungorum_MAG_06__testmultiplegenomes_RAST_fbamodel_SEED_model (TheMEMOLab/SalmonMicrobialGenomeAtlas_SMGA), a genome-scale metabolic model of Paraburkholderia fungorum. It holds 5 reactions and 3 genes.
The model file names no subsystems; reactions are grouped by the subsystem or pathway that their identifiers have in BiGG, VMH, KEGG or MetaCyc, so a group may be only a fragment of its pathway.

1. 3-Hydroxy-L-kynurenine hydrolase (rxn01930_c0), EC 3.7.1.3
   H2O + 3-Hydroxy-L-kynurenine -> L-Alanine + H+ + 3-Hydroxyanthranilate  (cytosol_0)
   Genes: Paraburkholderia_fungorum_MAG_06__testmultiplegenomes.RAST.CDS.1695

2. L-Kynurenine hydrolase (rxn00728_c0), EC 3.7.1.3
   H2O + L-Kynurenine <-> L-Alanine + H+ + Anthranilate  (cytosol_0)
   Genes: Paraburkholderia_fungorum_MAG_06__testmultiplegenomes.RAST.CDS.1695

3. rxn02989 (rxn02989_c0)
   2-Amino-3-carboxymuconate semialdehyde -> H2O + Quinolinate  (cytosol_0)
   Genes: unknown gene

4. L-tryptophan:oxygen 2,3-oxidoreductase (decyclizing) (rxn00478_c0), EC 1.13.11.11, 1.13.11.52
   O2 + L-Tryptophan -> N-Formylkynurenine  (cytosol_0)
   Genes: Paraburkholderia_fungorum_MAG_06__testmultiplegenomes.RAST.CDS.1694

5. N-Formyl-L-kynurenine amidohydrolase (rxn01437_c0), EC 3.5.1.9
   H2O + N-Formylkynurenine <-> Formate + H+ + L-Kynurenine  (cytosol_0)
   Genes: Paraburkholderia_fungorum_MAG_06__testmultiplegenomes.RAST.CDS.1696

Genes: Paraburkholderia_fungorum_MAG_06__testmultiplegenomes.RAST.CDS.1695, Paraburkholderia_fungorum_MAG_06__testmultiplegenomes.RAST.CDS.1696, Paraburkholderia_fungorum_MAG_06__testmultiplegenomes.RAST.CDS.1694